EMBL GEMs Leptospirillum ferriphilum ML 04: Transport, Outer Membrane Porin
Organism: Leptospirillum ferriphilum ML 04
50 reactions and 2 genes.
The model file names no subsystems; reactions are grouped by the subsystem or pathway that their identifiers have in BiGG, VMH, KEGG or MetaCyc, so a group may be only a fragment of its pathway.

1. Acetate transport via diffusion (extracellular to periplasm) (ACtex)
   Acetate [extracellular space] <=> Acetate [periplasm]
   Genes: WP_014961072.1

2. GlcNAc-anhMurNAc transport via diffusion (extracellular to periplasm) (ANHGMtex)
   N-Acetyl-D-glucosamine(anhydrous)N-Acetylmuramic acid [extracellular space] <=> N-Acetyl-D-glucosamine(anhydrous)N-Acetylmuramic acid [periplasm]

3. Arsenite transport via diffusion (extracellular to periplasm) (ASO3tex)
   Arsenite [extracellular space] <=> Arsenite [periplasm]

4. Butyrate transport via diffusion (extracellular to periplasm) (BUTtex)
   Butyrate (n-C4:0) [extracellular space] <=> Butyrate (n-C4:0) [periplasm]
   Genes: WP_014961072.1

5. Calcium (Ca+2) transport via diffusion (extracellular to periplasm) (CA2tex), EC 3.6.3.8
   Calcium [extracellular space] <=> Calcium [periplasm]
   Genes: WP_014961072.1

6. Cadmium (Cd+2) transport via diffusion (extracellular to periplasm) (CD2tex)
   Cadmium [extracellular space] <=> Cadmium [periplasm]
   Genes: WP_014961072.1

7. Chloride (Cl-1) transport via diffusion (extracellular to periplasm) (CLtex)
   Chloride [extracellular space] <=> Chloride [periplasm]
   Genes: WP_014961072.1

8. CO2 transport via diffusion (extracellular to periplasm) (CO2tex)
   CO2 [extracellular space] <=> CO2 [periplasm]
   Genes: WP_014961072.1

9. Cobalt (Co+2) transport via diffusion (extracellular to periplasm) (COBALT2tex)
   Co2+ [extracellular space] <=> Co2+ [periplasm]
   Genes: WP_014961072.1

10. Copper (Cu+2) transport via diffusion (extracellular to periplasm) (CU2tex)
   Cu2+ [extracellular space] <=> Cu2+ [periplasm]
   Genes: WP_014961072.1

11. L-cysteine transport via diffusion (extracellular to periplasm) (CYStex)
   L-Cysteine [extracellular space] <=> L-Cysteine [periplasm]

12. D-Alanine transport via diffusion (extracellular to periplasm) (DALAtex)
   D-Alanine [extracellular space] <=> D-Alanine [periplasm]

13. Ethanol transport via diffusion (extracellular to periplasm) (ETOHtex)
   Ethanol [extracellular space] <=> Ethanol [periplasm]
   Genes: WP_014961072.1

14. Iron (II) transport via diffusion (extracellular to periplasm) (FE2tex)
   Fe2+ [extracellular space] <=> Fe2+ [periplasm]
   Genes: WP_014961072.1

15. Iron (III) transport via diffusion (extracellular to periplasm) (FE3tex)
   Fe3+ [extracellular space] <=> Fe3+ [periplasm]
   Genes: WP_014961072.1

16. Formate transport via diffusion (extracellular to periplasm) (FORtex)
   Formate [extracellular space] <=> Formate [periplasm]
   Genes: WP_014961072.1

17. Glycero-3-phosphoethanolamine transport via diffusion (extracellular to periplasm) (G3PEtex)
   Sn-Glycero-3-phosphoethanolamine [extracellular space] <=> Sn-Glycero-3-phosphoethanolamine [periplasm]

18. D-galacturonate transport via diffusion (extracellular to periplasm) (GALURtex)
   D-Galacturonate [extracellular space] <=> D-Galacturonate [periplasm]
   Genes: WP_014961072.1

19. D-glucuronat transport via diffusion (extracellular to periplasm) (GLCURtex)
   D-Glucuronate [extracellular space] <=> D-Glucuronate [periplasm]
   Genes: WP_014961072.1

20. Glycine betaine transport via diffusion (extracellular to periplasm) (GLYBtex)
   Glycine betaine [extracellular space] <=> Glycine betaine [periplasm]

21. Glycerol-3-phosphate transport via diffusion (extracellular to periplasm) (GLYC3Ptex)
   Glycerol 3-phosphate [extracellular space] <=> Glycerol 3-phosphate [periplasm]

22. Glycerol transport via diffusion (extracellular to periplasm) (GLYCtex)
   Glycerol [extracellular space] <=> Glycerol [periplasm]
   Genes: WP_014961072.1

23. H2O transport via diffusion (extracellular to periplasm) (H2Otex)
   H2O [extracellular space] <=> H2O [periplasm]
   Genes: WP_014959921.1 or WP_014961072.1 (can also be spontaneous)

24. H2s transport via diffusion (extracellular to periplasm) (H2Stex)
   Hydrogen sulfide [extracellular space] <=> Hydrogen sulfide [periplasm]

25. Hydrogen transport via diffusion (extracellular to periplasm) (H2tex)
   H2 [extracellular space] <=> H2 [periplasm]
   Genes: WP_014961072.1

26. Proton transport via diffusion (extracellular to periplasm) (Htex)
   H+ [extracellular space] <=> H+ [periplasm]
   Genes: WP_014961072.1

27. Hexanoate transport via diffusion (extracellular to periplasm) (HXAtex)
   Hexanoate (n-C6:0) [extracellular space] <=> Hexanoate (n-C6:0) [periplasm]

28. Hypoxanthine transport via diffusion (extracellular to periplasm) (HYXNtex)
   Hypoxanthine [extracellular space] <=> Hypoxanthine [periplasm]
   Genes: WP_014961072.1

29. L-isoleucine transport via diffusion (extracellular to periplasm) (ILEtex)
   L-Isoleucine [extracellular space] <=> L-Isoleucine [periplasm]
   Genes: WP_014961072.1

30. Potassium transport via diffusion (extracellular to periplasm) (Ktex)
   Potassium [extracellular space] <=> Potassium [periplasm]
   Genes: WP_014961072.1

31. L-leucine transport via diffusion (extracellular to periplasm) (LEUtex)
   L-Leucine [extracellular space] <=> L-Leucine [periplasm]
   Genes: WP_014961072.1

32. Methanol transport via diffusion (extracellular to periplasm) (MEOHtex)
   Methanol [extracellular space] <=> Methanol [periplasm]
   Genes: WP_014961072.1

33. Magnesium (Mg+2) transport via diffusion (extracellular to periplasm) (MG2tex)
   Magnesium [extracellular space] <=> Magnesium [periplasm]
   Genes: WP_014961072.1

34. Manganese (Mn+2) transport via diffusion (extracellular to periplasm) (MNtex)
   Mn2+ [extracellular space] <=> Mn2+ [periplasm]
   Genes: WP_014961072.1

35. Sodium transport via diffusion (extracellular to periplasm) (NAtex)
   Sodium [extracellular space] <=> Sodium [periplasm]
   Genes: WP_014961072.1

36. Ammonia transport via diffusion (extracellular to periplasm) (NH4tex)
   Ammonium [extracellular space] <=> Ammonium [periplasm]
   Genes: WP_014961072.1 (can also be spontaneous)

37. Nickel transport via diffusion (extracellular to periplasm) (NI2tex)
   Nickel [extracellular space] <=> Nickel [periplasm]
   Genes: WP_014961072.1

38. Nitrite transport via diffusion (extracellular to periplasm) (NO2tex)
   Nitrite [extracellular space] <=> Nitrite [periplasm]
   Genes: WP_014961072.1

39. Nitrate transport via diffusion (extracellular to periplasm) (NO3tex)
   Nitrate [extracellular space] <=> Nitrate [periplasm]
   Genes: WP_014961072.1

40. Octanoate transport via diffusion (extracellular to periplasm) (OCTAtex)
   Octanoate (n-C8:0) [extracellular space] <=> Octanoate (n-C8:0) [periplasm]

41. Phosphate transport via diffusion (extracellular to periplasm) (PItex)
   Phosphate [extracellular space] <=> Phosphate [periplasm]
   Genes: WP_014961072.1

42. Phosphonate transport via diffusion (extracellular to periplasm) (PPTtex)
   Phosphonate [extracellular space] <=> Phosphonate [periplasm]

43. L-proline transport via diffusion (extracellular to periplasm) (PROtex)
   L-Proline [extracellular space] <=> L-Proline [periplasm]

44. Pyruvate transport via diffusion (extracellular to periplasm) (PYRtex)
   Pyruvate [extracellular space] <=> Pyruvate [periplasm]
   Genes: WP_014961072.1

45. Shikimate transport via diffusion (extracellular to periplasm) (SKMtex)
   Shikimate [extracellular space] <=> Shikimate [periplasm]

46. Sulfite transport via diffusion (extracellular to periplasm) (SO3tex)
   Sulfite [extracellular space] <=> Sulfite [periplasm]
   Genes: WP_014961072.1

47. Sulfate transport via diffusion (extracellular to periplasm) (SO4tex)
   Sulfate [extracellular space] <=> Sulfate [periplasm]
   Genes: WP_014961072.1

48. Thiosulfate transport via diffusion (extracellular to periplasm) (TSULtex)
   Thiosulfate [extracellular space] <=> Thiosulfate [periplasm]
   Genes: WP_014961072.1

49. L-valine transport via diffusion (extracellular to periplasm) (VALtex)
   L-Valine [extracellular space] <=> L-Valine [periplasm]
   Genes: WP_014961072.1

50. Zinc (Zn+2) transport via diffusion (extracellular to periplasm) (Zn2tex)
   Zinc [extracellular space] <=> Zinc [periplasm]
   Genes: WP_014961072.1

Genes: WP_014961072.1, WP_014959921.1